A KEGG organism pathway
Organism: Mycolicibacterium austroafricanum (Prokaryotes > Bacteria > Actinomycetota > Mycolicibacterium)
Genes are placed on KEGG's reference pathway by orthology. The organism may not use every step.
Only part of this genome's gene assignments is listed here.

## Reactions
- Bromoxynil => 3,5-Dibromo-4-hydroxybenzamide. Bromoxynil + H2O <=> 3,5-Dibromo-4-hydroxybenzamide (R07780, EC 4.2.1.84). Catalysed by nitrile hydratase subunit alpha: nthA (JN090_29185); nitrile hydratase subunit beta: nthB (JN090_29190).

The pathway described above: Fluorobenzoate degradation - Mycolicibacterium austroafricanum
KEGG pathway maus00364
Class: Metabolism > Xenobiotics biodegradation and metabolism
